One subsystem of Gut microbiome atlas model msp_0049, a genome-scale metabolic model of unclassified Lachnoclostridium (metagenomic species pangenome msp_0049): 10 reactions.
The model file names no subsystems; reactions are grouped by the subsystem or pathway that their identifiers have in BiGG, VMH, KEGG or MetaCyc, so a group may be only a fragment of its pathway.

1. ATP:4-amino-5-hydroxymethyl-2-methylpyrimidine 5-phosphotransferase, EC 2.7.1.49
   ATP + Toxopyrimidine => ADP + 4-Amino-5-phosphomethyl-2-methylpyrimidine  (cytosol)

2. ATP:4-amino-2-methyl-5-phosphomethylpyrimidine phosphotransferase, EC 2.7.4.7
   ATP + 4-Amino-5-phosphomethyl-2-methylpyrimidine <=> ADP + 4-Amino-2-methyl-5-diphosphomethylpyrimidine  (cytosol)

3. 2-Methyl-4-amino-5-hydroxymethylpyrimidine-diphosphate:4-methyl-5-, EC 2.5.1.3
   H+ + 4-Methyl-5--2-phosphoethyl-thiazole + 4-Amino-2-methyl-5-diphosphomethylpyrimidine <=> PPi + Thiamine phosphate  (cytosol)

4. thiamin phosphatase, extracellular, EC 3.1.3.-, 3.1.3.2
   H2O + Thiamine phosphate => Phosphate + H+ + Thiamin  (cytosol)

5. ATP:thiamin pyrophosphotransferase, EC 2.7.6.2
   ATP + Thiamin => AMP + TPP  (cytosol)

6. Thiamin diphosphate phosphohydrolase, EC 3.6.1.15
   H2O + TPP => Phosphate + H+ + Thiamine phosphate  (cytosol)

7. ATP:thiamin pyrophosphotransferase, EC 2.7.4.15, 2.7.6.2
   ATP + TPP <=> ADP + Thiamin triphosphate  (cytosol)

8. ATP:4-methyl-5-(2-hydroxyethyl)-thiazole 2-phosphotransferase, EC 2.7.1.50
   ATP + 4-Methyl-5--2-hydroxyethyl-thiazole => ADP + 4-Methyl-5--2-phosphoethyl-thiazole  (cytosol)

9. 1-Deoxy-D-xylulose-5-phosphate pyruvate-lyase (carboxylating), EC 2.2.1.7
   Pyruvate + H+ + Glyceraldehyde3-phosphate => CO2 + 1-deoxy-D-xylulose5-phosphate  (cytosol)

10. L-cysteine:[ThiI] sulfurtransferase, EC 2.8.1.7
   L-Cysteine + C15811 <=> L-Alanine + C15812  (cytosol)

Subsystem: Thiamine metabolism